1241978.5 (emmamglass/ProbioticsAndWomensHealth): Phenylalanine metabolism
Organism: Chryseobacterium bernardetii
21 reactions and 40 genes.
The model file names no subsystems; reactions are grouped by the subsystem or pathway that their identifiers have in BiGG, VMH, KEGG or MetaCyc, so a group may be only a fragment of its pathway.
The model names genes by KEGG entries, such as cben:EG339_03315. These are probably homologs, not this organism's own genes.

- Caffeoyl-CoA + S-Adenosyl-L-methionine <=> Feruloyl-CoA + S-Adenosyl-homocysteine + H+ in the cytosol. Caffeoyl-CoA O-methyltransferase (EC 2.1.1.104), encoded by cben:EG339_03315 or nin:NADRNF5_1326.
- Phenylpyruvate + L-Glutamate <=> 2-Oxoglutarate + L-Phenylalanine in the cytosol. Phenylalanine Transaminase (EC 2.6.1.1, 2.6.1.5, 2.6.1.57), encoded by cben:EG339_17595 or mdv:C5Q96_00430 or cben:EG339_00720 or cben:EG339_16495 or cben:EG339_18800.
- L-Phenylalanine + O2 => H2O + CO2 + 2-Phenylacetamide in the cytosol. L-Phenylalanine:Oxygen Oxidoreductase (Decarboxylating) (EC 1.11.1.21, 1.11.1.7, 1.13.12.9), encoded by cben:EG339_00635.
- 2-Phenylacetamide + H2O + H+ <=> PACT + NH3 in the cytosol. 2-phenylacetamide amidohydrolase (EC 3.5.1.4), encoded by vei:Veis_0353 or lagg:B0E33_10030.
- ATP + CoA + PACT => PPi + AMP + 2 H+ + Phenylacetyl-CoA in the cytosol. Phenylacetate-Coa Ligase (EC 6.2.1.30), encoded by cben:EG339_04110 or cben:EG339_08495 or dba:Dbac_1405 or dwd:DSCW_47150.
- Phenylacetyl-CoA + NADPH + O2 + H+ => 2-(1,2-Epoxy-1,2-dihydrophenyl)acetyl-CoA + H2O + NADP in the cytosol. Phenylacetyl-Coa:Oxygen Oxidoreductase (1,2-Epoxidizing) (EC 1.14.13.149), encoded by cben:EG339_08500 or cben:EG339_08525 or cben:EG339_08520 or cben:EG339_24240 or cben:EG339_17280 or cben:EG339_08515 or cben:EG339_08505.
- H2O + Phenylacetyl-CoA => 2-phenylacetate + CoA + H+ in the cytosol. R09840 (EC 3.1.2.-), encoded by ntr:B0W44_10965 or cben:EG339_08545.
- 2 Chinone + H2O + Phenylacetyl-CoA <=> Phenylglyoxylyl-CoA + 2 Quinol in the cytosol. phenylacetyl-CoA:quinone oxidoreductase (EC 1.17.5.1), encoded by azo:azo1947.
- H2O + Phenylglyoxylyl-CoA => Benzoylformate + CoA + H+ in the cytosol. phenylglyoxylyl-CoA hydrolase (EC 3.1.2.25), encoded by azo:azo1947.
- L-Phenylalanine + H+ => Phenethylamine + CO2 in the cytosol. L-Phenylalanine Carboxy-Lyase (Phenylethylamine-Forming) (EC 4.1.1.28, 4.1.1.53), encoded by mhey:H2LOC_015010.
- (3S)-3-Hydroxyadipyl-CoA + NAD <=> NADH + H+ + 3-Oxoadipyl-CoA in the cytosol. 3-Hydroxyadipyl-Coa Dehydrogenase (EC 1.1.1.157, 1.1.1.35), encoded by cben:EG339_08535 or cben:EG339_23085 or cben:EG339_20505 or ngv:CDO52_07320.
- Acetyl-CoA + Succinyl-CoA <=> 3-Oxoadipyl-CoA + CoA in the cytosol. Succinyl-CoA:acetyl-CoA C-acyltransferase (EC 2.3.1.-, 2.3.1.16, 2.3.1.174), encoded by cben:EG339_17240 or cben:EG339_08555.
- O2 + Phenylpyruvate => 2-Hydroxyphenylacetate + CO2 in the cytosol. Phenylpyruvate Dioxygenase (EC 1.13.11.27), encoded by cben:EG339_10490.
- 2-Hydroxy-6-ketononatrienedioate + H2O => Oxopent-4-enoate + H+ + Fumarate in the cytosol. 2-hydroxy-6-ketononotrienedioate hydrolase (EC 3.7.1.-, 3.7.1.14), encoded by cpi:Cpin_5227 or cben:EG339_05100.
- 2-Hydroxy-6-oxonona-2,4-diene-1,9-dioate + H2O => Succinate + H+ + Oxopent-4-enoate in the cytosol. 2-Hydroxy-6-Oxonona-2,4-Diene-1,9-Dioate Succinylhydrolase (EC 3.7.1.-, 3.7.1.14), encoded by cpi:Cpin_5227 or cben:EG339_05100.
- 2-Oxepin-2(3H)-ylideneacetyl-CoA + H2O <=> (5Z)-3,8-dioxooct-5-enoyl-CoA in the cytosol. 2-oxepin-2(3H)-ylideneacetyl-CoA hydrolyase (EC 3.3.2.12, 3.7.1.16), encoded by dok:MED134_11716 or kan:IMCC3317_21690 or cben:EG339_08570.
- (5Z)-3,8-dioxooct-5-enoyl-CoA + H2O + NADP <=> (5Z)-7-carboxy-3-oxohept-5-enoyl-CoA + NADPH + 2 H+ in the cytosol. 3-Oxo-5,6-Dehydrosuberyl-Coa Semialdehyde:Nadp+ Oxidoreductase (EC 1.17.1.7, 1.2.1.91), encoded by dok:MED134_11716 or kan:IMCC3317_21690 or cben:EG339_08570.
- CoA + (5Z)-7-carboxy-3-oxohept-5-enoyl-CoA <=> 5-Carboxy-2-pentenoyl-CoA + Acetyl-CoA in the cytosol. 3-oxo-5,6-dehydrosuberyl-CoA thiolase (EC 2.3.1.16), encoded by cben:EG339_08530 or aalg:AREALGSMS7_02917.
- (3S)-3-Hydroxyadipyl-CoA <=> H2O + 5-Carboxy-2-pentenoyl-CoA in the cytosol. 2,3-Dehydroadipyl-Coa Hydratase (EC 4.2.1.17), encoded by ngv:CDO52_07320.
- 2-Oxepin-2(3H)-ylideneacetyl-CoA => 2-(1,2-Epoxy-1,2-dihydrophenyl)acetyl-CoA in the cytosol. 2-(1,2-Epoxy-1,2-Dihydrophenyl)Acetyl-Coa Isomerase (EC 5.3.3.18), encoded by cben:EG339_08530 or aalg:AREALGSMS7_02917.
- alpha-Tolualdehyde + NADH + H+ <=> 2-phenylethanol + NAD in the cytosol. Phenylethylalcohol:NAD+ oxidoreductase (EC 1.1.1.1, 1.1.1.90), encoded by cben:EG339_01550.